A KEGG organism pathway
Organism: Rhodomicrobium lacus (Prokaryotes > Bacteria > Alphaproteobacteria > Rhodomicrobium)
Genes are placed on KEGG's reference pathway by orthology. The organism may not use every step.
Only part of this genome's gene assignments is listed here.

## Reactions
Propenoyl-CoA <=> 3-Hydroxypropionyl-CoA. 3-Hydroxypropionyl-CoA <=> Propenoyl-CoA + H2O (R03045, EC 4.2.1.17). Catalysed by enoyl-CoA hydratase: QMO75_13770; 3-hydroxyacyl-CoA dehydrogenase / enoyl-CoA hydratase / 3-hydroxybutyryl-CoA epimerase: QMO75_03820, QMO75_05640.
3-Oxopropanoate => Acetyl-CoA. 3-Oxopropanoate + CoA + NAD+ <=> Acetyl-CoA + CO2 + NADH + H+ (R00705, EC 1.2.1.18, 1.2.1.27). Catalysed by malonate-semialdehyde dehydrogenase (acetylating) / methylmalonate-semialdehyde dehydrogenase: QMO75_00750.
3-Oxopropanoate => Acetyl-CoA. 3-Oxopropanoate + CoA + NADP+ <=> Acetyl-CoA + CO2 + NADPH + H+ (R00706, EC 1.2.1.18). Catalysed by malonate-semialdehyde dehydrogenase (acetylating) / methylmalonate-semialdehyde dehydrogenase: QMO75_00750.
3-Oxopropanoate <=> beta-Alanine. L-Alanine + 3-Oxopropanoate <=> Pyruvate + beta-Alanine (R00907, EC 2.6.1.18). Catalysed by beta-alanine--pyruvate transaminase: QMO75_15750.
beta-Alanine => Pantothenate. ATP + (R)-Pantoate + beta-Alanine <=> AMP + Diphosphate + Pantothenate (R02473, EC 6.3.2.1). Catalysed by pantoate--beta-alanine ligase: panC (QMO75_02375).
Malonyl-CoA => Acetyl-CoA. Malonyl-CoA <=> Acetyl-CoA + CO2 (R00233, EC 4.1.1.9). Catalysed by malonyl-CoA decarboxylase: QMO75_03510.

This pathway is beta-Alanine metabolism - Rhodomicrobium lacus.
KEGG pathway rlac00410
Class: Metabolism > Metabolism of other amino acids
